Organism: Methylococcus capsulatus Bath, genome GCF_000008325.1 (Gammaproteobacteria); 2 of 3 orthologous groups of one pathway present.

- LipA, Lipoate synthase (COG0320; EC 2.8.1.8): MCA_RS00550 (WP_010959480.1, 322 aa)
- LipB, Lipoate-protein ligase B (COG0321; EC 2.3.1.181): MCA_RS00545 (WP_010959479.1, 207 aa)
Not found in this genome: LplA (COG0095)

Pathway or system: Lipoate biosynthesis.
